Organism: Hordeum vulgare subsp. vulgare
Source: BarleyCyc enzyme list, placed on PMN pathways by enzyme name (computationally predicted pathway/genome database)

Steps:
1. L-arginine + H+ => agmatine + CO2 (EC 4.1.1.19; location: periplasm (sensu Gram-negative Bacteria), cytosol)
   enzyme: arginine decarboxylase, biosynthetic, encoded by HORVU.MOREX.r3.7HG0644220, HORVU.MOREX.r3.1HG0002450, HORVU.MOREX.r3.5HG0533440, HORVU.MOREX.r3.2HG0104000
2. H2O + agmatine => ammonium + N-carbamoylputrescine (EC 3.5.3.12)
   enzyme: agmatine deaminase, encoded by HORVU.MOREX.r3.2HG0174140, HORVU.MOREX.r3.5HG0475700
3. 2 H+ + N-carbamoylputrescine + H2O => putrescine + CO2 + ammonium (EC 3.5.1.53)
   enzyme: N-carbamoylputrescine amidohydrolase, encoded by HORVU.MOREX.r3.5HG0424990
4. H2O + L-arginine => urea + L-ornithine (EC 3.5.3.1)
   enzyme: arginase, encoded by HORVU.MOREX.r3.2HG0100060
5. L-ornithine + H+ => putrescine + CO2 (EC 4.1.1.17)
   enzyme: ornithine decarboxylase, encoded by HORVU.MOREX.r3.5HG0501420, HORVU.MOREX.r3.7HG0660620
6. S-adenosyl-L-methionine + H+ => S-adenosyl 3-(methylsulfanyl)propylamine + CO2 (EC 4.1.1.50)
   enzyme: S-adenosylmethionine decarboxylase, encoded by HORVU.MOREX.r3.2HG0178690, HORVU.MOREX.r3.6HG0593620, HORVU.MOREX.r3.5HG0482470
7. putrescine + S-adenosyl 3-(methylsulfanyl)propylamine => H+ + spermidine + S-methyl-5'-thioadenosine (EC 2.5.1.16)
   enzyme: spermidine synthase, encoded by HORVU.MOREX.r3.7HG0685540, HORVU.MOREX.r3.5HG0470810
8. spermidine + S-adenosyl 3-(methylsulfanyl)propylamine => H+ + spermine + S-methyl-5'-thioadenosine (EC 2.5.1.22)
   enzyme: spermine synthase, encoded by HORVU.MOREX.r3.7HG0708730, HORVU.MOREX.r3.5HG0470810

Genes (16): HORVU.MOREX.r3.7HG0644220, HORVU.MOREX.r3.1HG0002450, HORVU.MOREX.r3.5HG0533440, HORVU.MOREX.r3.2HG0104000, HORVU.MOREX.r3.2HG0174140, HORVU.MOREX.r3.5HG0475700, HORVU.MOREX.r3.5HG0424990, HORVU.MOREX.r3.2HG0100060, HORVU.MOREX.r3.5HG0501420, HORVU.MOREX.r3.7HG0660620, HORVU.MOREX.r3.2HG0178690, HORVU.MOREX.r3.6HG0593620, HORVU.MOREX.r3.5HG0482470, HORVU.MOREX.r3.7HG0685540, HORVU.MOREX.r3.5HG0470810, HORVU.MOREX.r3.7HG0708730

This is the pathway superpathway of polyamine biosynthesis II

Identifier: POLYAMINSYN3-PWY
Synonyms: polyamn
Pathway class: Amide, Amidine, Amine, and Polyamine Biosynthesis
Sub-pathways: spermidine biosynthesis I; putrescine biosynthesis III; putrescine biosynthesis II
Evidence in the reference record: computational

Summary (from the reference record of this pathway):
The polyamines (the most common of which are putrescine, spermidine, and spermine) are a group of positively charged organic polycations that are involved in many biological processes, including binding to nucleic acids, stabilizing membranes, and stimulating several enzymes [PMID 3157043, 4873311, 1409623, 2185470]. While it is clear that polyamines are essential for normal cell growth, we still do not fully understand their specific molecular functions in vivo [PMID 3157043]. putrescine and spermidine are found in all life forms, and spermine is found mostly in eukaryotes. In plants, the biosynthesis of polyamines proceeds through N-carbamoylputrescine. The enzyme involved in reaction from N-carbamoylputrescine to putrescine has recently been described [PMID 12435743].
